CALB1: predicted functional interactions
Reactome functional interaction network. Organism: Homo sapiens.

CALB1 has a predicted functional interaction (classifier score) with CASP3 (0.91).